Pathway: Streptomycin biosynthesis - Sporolactobacillus terrae
KEGG pathway stea00521
Organism: Sporolactobacillus terrae (Prokaryotes > Bacteria > Bacilli > Sporolactobacillus)
Derived from the reference map by orthology, which does not show that the pathway is active here.
Class: Metabolism > Biosynthesis of other secondary metabolites

Reactions:
- D-Glucose 1-phosphate <=> D-Glucose 6-phosphate (R08639, EC 5.4.2.2). Catalysed by phosphoglucomutase: C0679_11110.
- 1D-myo-Inositol 3-phosphate => myo-Inositol. 1D-myo-Inositol 3-phosphate + H2O <=> myo-Inositol + Orthophosphate (R01187, EC 3.1.3.25). Catalysed by myo-inositol-1(or 4)-monophosphatase: C0679_06135.
- D-Glucose => D-Glucose 6-phosphate. ATP + D-Glucose <=> ADP + D-Glucose 6-phosphate (R00299, EC 2.7.1.2). Catalysed by glucokinase: C0679_09235.
